A KEGG organism pathway
Organism: Rouxiella sp. WC2420 (Prokaryotes > Bacteria > Enterobacteria > Rouxiella)
The steps and any description are KEGG's general ones. This genome's genes are matched to them by orthology.
Only part of this genome's gene assignments is listed here.

Reaction sequence 1
1) Pyruvate + Thiamin diphosphate => 2-(alpha-Hydroxyethyl)thiamine diphosphate. Pyruvate + Thiamin diphosphate <=> 2-(alpha-Hydroxyethyl)thiamine diphosphate + CO2 (R00014, EC 1.2.4.1). Catalysed by pyruvate dehydrogenase E1 component: aceE (AB3G37_21010).
2) 2-(alpha-Hydroxyethyl)thiamine diphosphate + Enzyme N6-(lipoyl)lysine <=> [Dihydrolipoyllysine-residue acetyltransferase] S-acetyldihydrolipoyllysine + Thiamin diphosphate (R03270, EC 1.2.4.1). Catalysed by pyruvate dehydrogenase E1 component: aceE.
3) [Dihydrolipoyllysine-residue acetyltransferase] S-acetyldihydrolipoyllysine => Acetyl-CoA + Enzyme N6-(dihydrolipoyl)lysine. Acetyl-CoA + Enzyme N6-(dihydrolipoyl)lysine <=> CoA + [Dihydrolipoyllysine-residue acetyltransferase] S-acetyldihydrolipoyllysine (R02569, EC 2.3.1.12). Catalysed by pyruvate dehydrogenase E2 component (dihydrolipoyllysine-residue acetyltransferase): aceF (AB3G37_21005).
* Alternative to steps 1-3: Pyruvate => Acetyl-CoA. Pyruvate + CoA + NAD+ <=> Acetyl-CoA + CO2 + NADH + H+ (R00209, EC 1.2.1.104). Catalysed by pyruvate dehydrogenase E1 component: aceE; dihydrolipoyl dehydrogenase: lpdA (AB3G37_21000); pyruvate dehydrogenase E2 component (dihydrolipoyllysine-residue acetyltransferase): aceF.
4) Enzyme N6-(dihydrolipoyl)lysine <=> Enzyme N6-(lipoyl)lysine. Enzyme N6-(dihydrolipoyl)lysine + NAD+ <=> Enzyme N6-(lipoyl)lysine + NADH + H+ (R07618, EC 1.8.1.4). Catalysed by dihydrolipoyl dehydrogenase: lpdA.

Reaction sequence 2
1) Octanoyl-[acp] => [Lipoyl-carrier protein E2]-N6-octanoyl-L-lysine. Octanoyl-[acp] + Lipoyl-carrier protein E2 <=> [Lipoyl-carrier protein E2]-N6-octanoyl-L-lysine + Acyl-carrier protein (R12427, EC 2.3.1.181). Catalysed by lipoyl(octanoyl) transferase: lipB (AB3G37_18950).
2) [Lipoyl-carrier protein E2]-N6-octanoyl-L-lysine => Enzyme N6-(dihydrolipoyl)lysine. [Lipoyl-carrier protein E2]-N6-octanoyl-L-lysine + [Fe-S] cluster scaffold protein carrying a [4Fe-4S]2+ cluster + 2 S-Adenosyl-L-methionine + 2 Reduced [2Fe-2S] ferredoxin + 8 H+ <=> Enzyme N6-(dihydrolipoyl)lysine + [Fe-S] cluster scaffold protein + 2 Hydrogen sulfide + 4 Fe2+ + 2 L-Methionine + 2 5'-Deoxyadenosine + 2 Oxidized [2Fe-2S] ferredoxin (R12423, EC 2.8.1.8). Catalysed by lipoyl synthase: lipA (AB3G37_18960).
3) From the substrate of step 1: Octanoyl-[acp] => [Glycine cleavage system H]-N6-octanoyl-L-lysine. Octanoyl-[acp] + Glycine cleavage system H <=> [Glycine cleavage system H]-N6-octanoyl-L-lysine + Acyl-carrier protein (R12428, EC 2.3.1.181). Catalysed by lipoyl(octanoyl) transferase: lipB.
4) [Glycine cleavage system H]-N6-octanoyl-L-lysine => Dihydrolipoylprotein. [Glycine cleavage system H]-N6-octanoyl-L-lysine + [Fe-S] cluster scaffold protein carrying a [4Fe-4S]2+ cluster + 2 S-Adenosyl-L-methionine + 2 Reduced [2Fe-2S] ferredoxin + 8 H+ <=> Dihydrolipoylprotein + [Fe-S] cluster scaffold protein + 2 Hydrogen sulfide + 4 Fe2+ + 2 L-Methionine + 2 5'-Deoxyadenosine + 2 Oxidized [2Fe-2S] ferredoxin (R12424, EC 2.8.1.8). Catalysed by lipoyl synthase: lipA.

Reaction sequence 3 (genes listed for only part of it)
1) Glycine + Lipoylprotein => [Protein]-S8-aminomethyldihydrolipoyllysine + CO2. Reaction R03425.
2) [Protein]-S8-aminomethyldihydrolipoyllysine + Tetrahydrofolate <=> Dihydrolipoylprotein + 5,10-Methylenetetrahydrofolate + Ammonia (R04125, EC 2.1.2.10). Catalysed by glycine cleavage system T protein (aminomethyltransferase): gcvT (AB3G37_03865).
3) Dihydrolipoylprotein <=> Lipoylprotein. Dihydrolipoylprotein + NAD+ <=> Lipoylprotein + NADH + H+ (R03815, EC 1.8.1.4). Catalysed by dihydrolipoyl dehydrogenase: lpdA.
4) From the substrate of step 2: Glycine + Tetrahydrofolate => Ammonia + 5,10-Methylenetetrahydrofolate. Glycine + Tetrahydrofolate + NAD+ <=> 5,10-Methylenetetrahydrofolate + Ammonia + CO2 + NADH + H+ (R01221, EC 1.4.1.27). Catalysed by dihydrolipoyl dehydrogenase: lpdA; glycine cleavage system T protein (aminomethyltransferase): gcvT; glycine cleavage system H protein: gcvH (AB3G37_03870).

Further reactions
* 2-Oxoglutarate + Thiamin diphosphate => 3-Carboxy-1-hydroxypropyl-ThPP. 2-Oxoglutarate + Thiamin diphosphate <=> 3-Carboxy-1-hydroxypropyl-ThPP + CO2 (R00621, EC 1.2.4.2). Catalysed by 2-oxoglutarate dehydrogenase E1 component: sucA (AB3G37_18620).
* 3-Carboxy-1-hydroxypropyl-ThPP + Enzyme N6-(lipoyl)lysine <=> [Dihydrolipoyllysine-residue succinyltransferase] S-succinyldihydrolipoyllysine + Thiamin diphosphate (R03316, EC 1.2.4.2). Catalysed by 2-oxoglutarate dehydrogenase E1 component: sucA.
* [Dihydrolipoyllysine-residue succinyltransferase] S-glutaryldihydrolipoyllysine => Enzyme N6-(dihydrolipoyl)lysine + Glutaryl-CoA. Glutaryl-CoA + Enzyme N6-(dihydrolipoyl)lysine <=> CoA + [Dihydrolipoyllysine-residue succinyltransferase] S-glutaryldihydrolipoyllysine (R02571, EC 2.3.1.61). Catalysed by 2-oxoglutarate dehydrogenase E2 component (dihydrolipoamide succinyltransferase): odhB (AB3G37_18615).
* [Dihydrolipoyllysine-residue succinyltransferase] S-succinyldihydrolipoyllysine => Succinyl-CoA + Enzyme N6-(dihydrolipoyl)lysine. Succinyl-CoA + Enzyme N6-(dihydrolipoyl)lysine <=> CoA + [Dihydrolipoyllysine-residue succinyltransferase] S-succinyldihydrolipoyllysine (R02570, EC 2.3.1.61). Catalysed by 2-oxoglutarate dehydrogenase E2 component (dihydrolipoamide succinyltransferase): odhB.

The pathway described above: Lipoic acid metabolism - Rouxiella sp. WC2420
KEGG pathway rou00785
Class: Metabolism > Metabolism of cofactors and vitamins

Modules complete in this genome
* Pyruvate oxidation, pyruvate => acetyl-CoA (M00307)
* Lipoic acid biosynthesis, plants and bacteria, octanoyl-ACP => dihydrolipoyl-E2/H (M00881)
